LPS core biosynthesis in Runella rosea

Class: Bacterial outer membrane biogenesis. Proteins placed by automatic annotation (unreviewed entries).

Member: lipid IVA 3-deoxy-D-manno-octulosonic acid transferase (EC 2.4.99.12). Genes: DR864_11310 (A0A344TI20)
  lipid IVA (E. coli) + CMP-3-deoxy-beta-D-manno-octulosonate = alpha-Kdo-(2->6)-lipid IVA (E. coli) + CMP + H(+) [RHEA:28066]
